7-cyano-7-deazaguanine biosynthesis in Methylobacter tundripaludum SV96

Class: Purine metabolism. Proteins placed by automatic annotation (unreviewed entries).

Member: 6-carboxytetrahydropterin synthase (EC 4.1.2.50). Genes: Mettu_0299 (G3IUC3)
  7,8-dihydroneopterin 3'-triphosphate + H2O = 6-carboxy-5,6,7,8-tetrahydropterin + triphosphate + acetaldehyde + 2 H(+) [RHEA:27966]
Member: 7-carboxy-7-deazaguanine synthase (EC 4.3.99.3). Genes: queE (Mettu_3541, G3IZN5)
  6-carboxy-5,6,7,8-tetrahydropterin + H(+) = 7-carboxy-7-carbaguanine + NH4(+) [RHEA:27974]
Member: 7-cyano-7-deazaguanine synthase (EC 6.3.4.20). Genes: queC (Mettu_3540, G3IZN4)
  7-carboxy-7-carbaguanine + NH4(+) + 2 ATP = 7-cyano-7-carbaguanine + 2 AMP + 2 diphosphate + 2 H(+) [RHEA:27982]
